Organism: Stenotrophomonas pictorum JCM 9942. Proteins placed by automatic annotation (unreviewed entries).

Member: anhydro-N-acetylmuramic acid kinase (EC 2.7.1.170). Genes: anmK (ARC78_10700, A0A0R0A9N5)
  1,6-anhydro-N-acetyl-beta-muramate + ATP + H2O = N-acetyl-D-muramate 6-phosphate + ADP + H(+) [RHEA:24952]

Pathway: 1,6-anhydro-N-acetylmuramate degradation (amino-sugar metabolism) in Stenotrophomonas pictorum JCM 9942.
